Guanine degradation in Salinomyces thailandicus

Class: Purine metabolism. Proteins placed by automatic annotation (unreviewed entries).

Sub-pathway: xanthine from guanine
Step 1 of 1: guanine deaminase (EC 3.5.4.3). Genes: B0A50_01233 (A0A4U0U9S1)
  guanine + H2O + H(+) = xanthine + NH4(+) [RHEA:14665]
